Organism: Zea mays CML277
Source: MaizeGDB_E2P2_CML277 E2P2 pathway table (computationally predicted pathway/genome database)

Steps:
1. quercetin + UDP-α-D-glucose => quercetin 7-O-glucoside + UDP + H+ (EC 2.4.1.237)
   no enzyme is linked to this step in the database
2. quercetin + UDP-α-D-glucose => UDP + quercetin-3-O-β-D-glucoside + H+ (EC 2.4.1.91)
   enzyme: flavonol 3-O-glucosyltransferase, encoded by Zm00024ab058520, Zm00024ab069500, Zm00024ab072130, Zm00024ab078130, Zm00024ab099850, Zm00024ab100480, Zm00024ab100490, Zm00024ab202550, Zm00024ab218180, Zm00024ab249870, Zm00024ab252070, Zm00024ab394240, Zm00024ab394250, Zm00024ab394290, Zm00024ab442830
3. quercetin-3-O-β-D-glucoside + UDP-α-D-glucose => quercetin-3-gentiobioside + UDP (EC 2.4.1)
   no enzyme is linked to this step in the database
4. quercetin-3-gentiobioside + UDP-β-L-rhamnose => quercetin 3-O-gentiobioside-7-O-rhamnoside + UDP + H+ (EC 2.4.1)
   no enzyme is linked to this step in the database
5. quercetin-3-O-β-D-glucoside + UDP-α-D-glucose => quercetin 3-O-sophoroside + UDP (EC 2.4.1.239)
   no enzyme is linked to this step in the database
   follows step 2
6. quercetin 3-O-sophoroside + UDP-β-L-rhamnose => quercetin 3-O-rhamnosyl(1->2)glucoside-7-O-rhamnoside + UDP + H+ (EC 2.4.1)
   no enzyme is linked to this step in the database
7. quercetin-3-O-β-D-glucoside + UDP-β-L-rhamnose => quercetin-3-O-glucoside-7-O-rhamnoside + UDP (EC 2.4.1)
   no enzyme is linked to this step in the database
   follows step 2
8. quercetin + UDP-β-L-rhamnose => H+ + quercetin 3-O-rhamnoside + UDP (EC 2.4.1)
   no enzyme is linked to this step in the database
   follows step 1
9. quercetin 3-O-rhamnoside + UDP-β-L-rhamnose => quercetin-3-rhamnoside-7-rhamnoside + UDP + H+ (EC 2.4.1)
   no enzyme is linked to this step in the database
10. UDP-α-D-glucose + quercetin-3-O-β-D-glucoside => quercetin 3,7-O-diglucoside + UDP (EC 2.4.1)
   no enzyme is linked to this step in the database
   follows step 2
11. UDP-α-D-glucose + quercetin 3-O-rhamnoside => quercetin 3-O-rhamnoside-7-O-glucoside + UDP (EC 2.4.1)
   no enzyme is linked to this step in the database
   follows step 8
12. UDP-α-D-glucose + quercetin-3-O-β-D-glucoside => quercetin 3,5-O-diglucoside + UDP (EC 2.4.1)
   no enzyme is linked to this step in the database
   follows step 2

Genes (15): Zm00024ab058520, Zm00024ab069500, Zm00024ab072130, Zm00024ab078130, Zm00024ab099850, Zm00024ab100480, Zm00024ab100490, Zm00024ab202550, Zm00024ab218180, Zm00024ab249870, Zm00024ab252070, Zm00024ab394240, Zm00024ab394250, Zm00024ab394290, Zm00024ab442830

Pathway name: quercetin glycoside biosynthesis (Arabidopsis)

Identifier: PWY-5321
Pathway class: Flavonol Biosynthesis
Linked pathways: quercetin -> flavonol biosynthesis
Evidence in the reference record: experimental
References: PMID 17314094, 16794327, 12900416, 14697269, 16214386, 11960739, 16395586, 8528278, 9112784, 16939316, 10514319, 16097445, 16176136

Summary (from the reference record of this pathway):
General background: Flavonols such as quercetin and its glycosidic derivatives (this pathway) and kaempferol/kaempferol glycoside (compare kaempferol glycoside biosynthesis (Arabidopsis)) are the major flavonoids found in Arabidopsis thaliana [PMID 10514319] [PMID 16939316]. Metabolic mutants of Arabidopsis were found to express a different profile of flavonols emphasizing the value of metabolic profiling for the exploration of the underlying pathways. The occurrence of the two main flavonols kaempferol and quercetin is predominant in different tissues. Quercetin appears to be the main flavonoid in seeds and kaempferol is more prominent in flowers of Arabidopsis [PMID 9112784] [PMID 8528278]. Beside the glycosylated monomeric flavonols, dimers and oligomers of flavonols have been identified in Arabidopsis which again accumulate in a spatially and temporally controlled manner that is dependent of seed development and maturation of seeds [PMID 16395586]. The biological function of flavonoids including flavonols such as UV-protection, defense and resistance against biological and non-biological agents and interacting with plant hormones [PMID 11960739] has been investigated in depth. However, flavonols also have a significant impact on human health as that they are an important component of the daily diet. Flavonols are involved in the prevention of cancer and cardiovascular diseases that have attracted researchers to reveal the causal molecular principles [PMID 16176136] [PMID 16097445]. About the pathway: Glycosylation is one of the most widespread modifications of plant secondary metabolites that can alter properties and functions of the modified compound. 120 putative UDP-glucose: glycosyltransferases alone have been predicted from the genome of Arabidopsis but for only a few their molecular function has been verified experimentally [PMID 16214386]. The metabolic steps that generate glycosides of quercetin are catalyzed by enzymes that express broader substrate specificity and usually accept kaempferol and/or isorhamnetin to a comparable degree. In general, flavonols are preferred over flavones and flavanones [PMID 14697269] [PMID 12900416] matching the flavonoid composition found in Arabidopsis. The glycosyltransferases acting in Arabidopsis thaliana have been demonstrated to preferentially transport sugars to the 3-OH and 7-OH position of the C and the A-ring of the flavonol, respectively. The enzymes catalyzing the 3-O and 7-O-glucosylation have been purified from Arabidopsis [PMID 16794327] [PMID 14697269]. Quercetin and kaempferol-3-rhamnoside [PMID 12900416] as well as their 7-O-rhamnosylated derivatives [PMID 17314094] are the most abundant flavonols reported and the corresponding enzymes have been purified and characterized via functional genomic approaches just recently. The quercetin biosynthesis as displayed reflects the currently known enzymatic steps and the results of metabolic profiling [PMID 16939316] [PMID 16395586] but some of the enzymes catalyzing the formation of e.g. quercetin-3,5-diglucoside remain to be characterized.
